MapMan bin: Carbohydrate metabolism > mannose metabolism
Species: Glycine max
Database: MapMan bin assignment (PLAZA 5.0)
Identifier: 3.6
Parent bin: Carbohydrate metabolism
Child terms with annotated genes: Carbohydrate metabolism > mannose metabolism > phosphomannose isomerase (PMI) (5); Carbohydrate metabolism > mannose metabolism > phosphomannomutase (3); Carbohydrate metabolism > mannose metabolism > aldose 6-phosphate reductase (1); Carbohydrate metabolism > mannose metabolism > phosphosugar phosphatase (3)

Carbohydrate metabolism > mannose metabolism > phosphomannose isomerase (PMI) (5):
Glyma.10G115901, LOC100805195, LOC100792869, LOC100792369, LOC100815644

Carbohydrate metabolism > mannose metabolism > phosphomannomutase (3):
LOC100810397, LOC100816228, LOC100817706

Carbohydrate metabolism > mannose metabolism > aldose 6-phosphate reductase (1):
LOC100806500

Carbohydrate metabolism > mannose metabolism > phosphosugar phosphatase (3):
- LOC100793483 (phosphatase YqaB-like)
- LOC100802762 (phosphatase YqaB-like)
- LOC100805421 (haloacid dehalogenase-like hydrolase domain-containing protein Sgpp)
